A KEGG organism pathway
Organism: Blastomyces gilchristii (Eukaryotes > Fungi > Ascomycetes > Eurotiomycetes)
Derived from the reference map by orthology, which does not show that the pathway is active here.

Reaction sequence 1 (genes listed for only part of it):
Step 1: L-Valine <=> 3-Methyl-2-oxobutanoic acid. L-Valine + 2-Oxoglutarate <=> 3-Methyl-2-oxobutanoic acid + L-Glutamate (R01214, EC 2.6.1.42). Catalysed by branched-chain amino acid aminotransferase: BDBG_03972, BDBG_04778.
Step 2: 3-Methyl-2-oxobutanoic acid => 2-Dehydropantoate. 5,10-Methylenetetrahydrofolate + 3-Methyl-2-oxobutanoic acid + H2O <=> Tetrahydrofolate + 2-Dehydropantoate (R01226, EC 2.1.2.11). Catalysed by 3-methyl-2-oxobutanoate hydroxymethyltransferase: BDBG_02168.
Step 3: 2-Dehydropantoate <=> (R)-Pantoate. (R)-Pantoate + NADP+ <=> 2-Dehydropantoate + NADPH + H+ (R02472, EC 1.1.1.169). Catalysed by 2-dehydropantoate 2-reductase: BDBG_06672.
Step 4: New starting compound: L-Aspartate => beta-Alanine. Reaction R00489. No gene is listed for this step.
Step 5: (R)-Pantoate + beta-Alanine => Pantothenate. ATP + (R)-Pantoate + beta-Alanine <=> AMP + Diphosphate + Pantothenate (R02473, EC 6.3.2.1). Catalysed by pantoate--beta-alanine ligase: BDBG_01090.

Reaction sequence 2 (genes listed for only part of it):
Step 1: Pantothenate => D-4'-Phosphopantothenate. ATP + Pantothenate <=> ADP + D-4'-Phosphopantothenate (R03018, EC 2.7.1.33). Catalysed by type II pantothenate kinase: BDBG_00816.
Step 2: D-4'-Phosphopantothenate => (R)-4'-Phosphopantothenoyl-L-cysteine. ATP + D-4'-Phosphopantothenate + L-Cysteine <=> AMP + Diphosphate + (R)-4'-Phosphopantothenoyl-L-cysteine (R04230, EC 6.3.2.51). Catalysed by phosphopantothenate---cysteine ligase (ATP): BDBG_00825.
Step 3: (R)-4'-Phosphopantothenoyl-L-cysteine => Pantetheine 4'-phosphate. (R)-4'-Phosphopantothenoyl-L-cysteine <=> Pantetheine 4'-phosphate + CO2 (R03269, EC 4.1.1.36). Catalysed by phosphopantothenoylcysteine decarboxylase: BDBG_07327.
Step 4: Pantetheine 4'-phosphate <=> Dephospho-CoA. Reaction R03035. No gene is listed for this step.
Step 5: Dephospho-CoA => CoA. ATP + Dephospho-CoA <=> ADP + CoA (R00130, EC 2.7.1.24). Catalysed by dephospho-CoA kinase: BDBG_01559.

Further reactions:
  3-Aminopropanal => beta-Alanine. 3-Aminopropanal + NAD+ + H2O <=> beta-Alanine + NADH + H+ (R00904, EC 1.2.1.3). Catalysed by aldehyde dehydrogenase (NAD+): BDBG_00510, BDBG_01644.
  CoA + Apo-[acyl-carrier protein] => Acyl-carrier protein + Adenosine 3',5'-bisphosphate. CoA + Apo-[acyl-carrier protein] <=> Adenosine 3',5'-bisphosphate + Acyl-carrier protein (R01625, EC 2.7.8.-). Catalysed by 4'-phosphopantetheinyl transferase: BDBG_08089.
  Pyruvate => (S)-2-Acetolactate. (S)-2-Acetolactate + CO2 <=> 2 Pyruvate (R00226, EC 2.2.1.6). Catalysed by acetolactate synthase I/II/III large subunit: BDBG_07447; acetolactate synthase I/III small subunit: BDBG_02629.
  (S)-2-Acetolactate => (R)-2,3-Dihydroxy-3-methylbutanoate. (R)-2,3-Dihydroxy-3-methylbutanoate + NADP+ <=> (S)-2-Acetolactate + NADPH + H+ (R04439, EC 1.1.1.86). Catalysed by ketol-acid reductoisomerase: BDBG_05190.
  (R)-2,3-Dihydroxy-3-methylbutanoate => 3-Methyl-2-oxobutanoic acid. (R)-2,3-Dihydroxy-3-methylbutanoate <=> 3-Methyl-2-oxobutanoic acid + H2O (R04441, EC 4.2.1.9). Catalysed by dihydroxy-acid dehydratase: BDBG_04633, BDBG_05763.
  Pantetheine => Pantetheine 4'-phosphate. ATP + Pantetheine <=> ADP + Pantetheine 4'-phosphate (R02971, EC 2.7.1.33). Catalysed by type II pantothenate kinase: BDBG_00816.
  N-((R)-Pantothenoyl)-L-cysteine => (R)-4'-Phosphopantothenoyl-L-cysteine. ATP + N-((R)-Pantothenoyl)-L-cysteine <=> ADP + (R)-4'-Phosphopantothenoyl-L-cysteine (R04391, EC 2.7.1.33). Catalysed by type II pantothenate kinase: BDBG_00816.

This pathway is Pantothenate and CoA biosynthesis - Blastomyces gilchristii.
KEGG pathway bgh00770
Class: Metabolism > Metabolism of cofactors and vitamins

Modules complete in this genome:
  Valine/isoleucine biosynthesis, pyruvate => valine / 2-oxobutanoate => isoleucine (M00019)
